S-adenosylmethioninamine biosynthesis in Plasmodium falciparum

Class: Amine and polyamine biosynthesis. Proteins placed by automatic annotation (unreviewed entries).

Other members. Genes: Q9U8D4, Q9Y1L5
